Pathway: Lysine degradation - Globicatella sanguinis
KEGG pathway gsg00310
Organism: Globicatella sanguinis (Prokaryotes > Bacteria > Bacilli > Globicatella)
Projected from a reference pathway through KEGG orthologs, so not all of it need apply to this organism.
Only part of this genome's gene assignments is listed here.
Class: Metabolism > Amino acid metabolism

[Reactions]
  Glutaryl-CoA => Crotonoyl-CoA. Glutaryl-CoA + Electron-transferring flavoprotein <=> Crotonoyl-CoA + Reduced electron-transferring flavoprotein + CO2 (R02488, EC 1.3.8.6). Catalysed by glutaryl-CoA dehydrogenase: CYJ72_006385.
  Acetoacetyl-CoA => Acetyl-CoA. 2 Acetyl-CoA <=> CoA + Acetoacetyl-CoA (R00238, EC 2.3.1.9). Catalysed by acetyl-CoA C-acetyltransferase: CYJ72_003755.
  Enzyme N6-(dihydrolipoyl)lysine => Enzyme N6-(lipoyl)lysine. Enzyme N6-(dihydrolipoyl)lysine + NAD+ <=> Enzyme N6-(lipoyl)lysine + NADH + H+ (R07618, EC 1.8.1.4). Catalysed by dihydrolipoyl dehydrogenase: lpdA (CYJ72_010965).
